Organism: Acromyrmex heyeri. Proteins placed by automatic annotation (unreviewed entries).

Sub-pathway: AMP from adenosine
Step 1 of 1: adenosine kinase (EC 2.7.1.20). Genes: Adk (G6Z77_0005528, A0A836FNI7)
  adenosine + ATP = AMP + ADP + H(+) [RHEA:20824]

Pathway: AMP biosynthesis via salvage pathway (purine metabolism) in Acromyrmex heyeri.
